Organism: Rattus norvegicus (translated from human by orthology)
Evidence: text mining, prediction, high-throughput screens or automatic expansion of pathway diagrams; not curated as such by hand

Text-mined or predicted regulation:
1. Nr2e3 induces transcription of [this gene product] [ExTRI, GEREDB; PMID 15190009, 21813656]
2. A6HIU8 induces transcription of [this gene product] [GEREDB; PMID 15190009]
3. Otx2 induces transcription of [this gene product] [GEREDB; PMID 17467693]
4. Transcription factors without a cited paper, each regulates transcription of [this gene product]: A0A8I5ZMQ8, Egr1, Fos, Foxp1 [PAZAR, DoRothEA confidence D]; Lef1 [ReMap, DoRothEA confidence D]

Target: Crx
Identifier: A0A9K3Y7X4